D-ribose degradation in Bifidobacterium animalis subsp. lactis AD011

Class: Carbohydrate metabolism. Proteins placed by automatic annotation (unreviewed entries).

Sub-pathway: D-ribose 5-phosphate from beta-D-ribopyranose
Step 2 of 2: ribokinase (EC 2.7.1.15). Genes: rbsK (BLA_0694, B8DSK8)
  D-ribose + ATP = D-ribose 5-phosphate + ADP + H(+) [RHEA:13697]
